Organism: Danio rerio

Ligands in cell-cell communication lists:
gnrh3: listed by CellChatDB; GNRH signalling; secreted signaling; PMID 19640273

Receptor: gnrhr1